Pag.B06G001940.6.v3.1
Organism: Populus alba x Populus glandulosa

Receptors in cell-cell communication lists:
1. Pag.A06G001164.1.v3.1: listed by PlantPhoneDB; from orthologs
2. Pag.A11G000792.1.v3.1: listed by PlantPhoneDB; from orthologs
3. Pag.A15G000864.1.v3.1: listed by PlantPhoneDB; from orthologs
4. Pag.A16G000180.1.v3.1: listed by PlantPhoneDB; from orthologs
5. Pag.A16G000180.2.v3.1: listed by PlantPhoneDB; from orthologs
6. Pag.A16G000180.6.v3.1: listed by PlantPhoneDB; from orthologs
7. Pag.A16G000180.8.v3.1: listed by PlantPhoneDB; from orthologs
8. Pag.A16G000592.1.v3.1: listed by PlantPhoneDB; from orthologs
9. Pag.B06G001057.1.v3.1: listed by PlantPhoneDB; from orthologs
10. Pag.B16G000626.1.v3.1: listed by PlantPhoneDB; from orthologs